D-glycero-D-manno-heptose 7-phosphate biosynthesis in Pseudomonas protegens CHA0

Class: Carbohydrate biosynthesis. Proteins placed by automatic annotation (unreviewed entries).

Sub-pathway: D-glycero-alpha-D-manno-heptose 7-phosphate and D-glycero-beta-D-manno-heptose 7-phosphate from sedoheptulose 7-phosphate
Step 1 of 1: D-sedoheptulose-7-phosphate isomerase (EC 5.3.1.28). Genes: gmhA (PFLCHA0_c50490, A0A2C9ETI7)
  2 D-sedoheptulose 7-phosphate = D-glycero-alpha-D-manno-heptose 7-phosphate + D-glycero-beta-D-manno-heptose 7-phosphate [RHEA:27489]
